One subsystem of EMBL GEMs Geodermatophilus ruber DSM 45317, a genome-scale metabolic model of Geodermatophilus ruber DSM 45317: 5 reactions and 3 genes.
The model file names no subsystems; reactions are grouped by the subsystem or pathway that their identifiers have in BiGG, VMH, KEGG or MetaCyc, so a group may be only a fragment of its pathway.

1. FMNH2 dependent monooxygenase
   Reduced FMN + O2 + Taurine -> Aminoacetaldehyde + FMN + H+ + H2O + Sulfite  (cytosol)
   Genes: WP_091329692.1

2. MSHAMID
   H2O + Bimane conjugated mycothiol (mtb) -> 1D-myo-inositol 2-deoxy-D-glucopyranoside + Acetyl-cystine-bimane  (cytosol)
   Genes: WP_091325520.1

3. Mycothiol synthase
   Acetyl-CoA + Cys-1D-myo-inositol 2-deoxy-D-glucopyranoside -> CoA + Mycothiol (reduced)  (cytosol)
   Genes: WP_091320079.1

4. Metanesulfonate reductase  NADPH2, EC 1.8.2.2
   3 H2O + 3 NADP+ + Methanethiol <-> 4 H+ + Methanesulfonate + 3 NADPH  (cytosol)

5. Sulfite reductase (menaquinol) periplasmic
   3 Menaquinol 8 [cytosol] + 2 H+ [periplasm] + Sulfite [periplasm] -> 3 Menaquinone 8 [cytosol] + 3 H2O [periplasm] + Hydrogen sulfide [periplasm]

Subsystem: Sulfur metabolism